7-cyano-7-deazaguanine biosynthesis in Kingella denitrificans ATCC 33394

Class: Purine metabolism. Proteins placed by automatic annotation (unreviewed entries).

Member: 7-cyano-7-deazaguanine synthase (EC 6.3.4.20). Genes: exsB (HMPREF9098_1936, F0F1F1)
  7-carboxy-7-carbaguanine + NH4(+) + 2 ATP = 7-cyano-7-carbaguanine + 2 AMP + 2 diphosphate + 2 H(+) [RHEA:27982]
